Isopentenyl diphosphate biosynthesis via DXP pathway in Yersinia canariae

Class: Isoprenoid biosynthesis. Proteins placed by automatic annotation (unreviewed entries).

Sub-pathway: isopentenyl diphosphate from 1-deoxy-D-xylulose 5-phosphate
Step 1 of 6: 1-deoxy-D-xylulose-5-phosphate reductoisomerase (EC 1.1.1.267). Genes: ispC (F0T03_17020, A0A857F3B1)
  2-C-methyl-D-erythritol 4-phosphate + NADP(+) = 1-deoxy-D-xylulose 5-phosphate + NADPH + H(+) [RHEA:13717]
Step 2 of 6: 2-C-methyl-D-erythritol 4-phosphate cytidylyltransferase (EC 2.7.7.60). Genes: ispD (F0T03_04405, A0A857EVP5)
  2-C-methyl-D-erythritol 4-phosphate + CTP + H(+) = 4-CDP-2-C-methyl-D-erythritol + diphosphate [RHEA:13429]
Step 3 of 6: 4-(cytidine 5'-diphospho)-2-C-methyl-D-erythritol kinase (EC 2.7.1.148). Genes: ispE (F0T03_11950, A0A857F0P6)
  4-CDP-2-C-methyl-D-erythritol + ATP = 4-CDP-2-C-methyl-D-erythritol 2-phosphate + ADP + H(+) [RHEA:18437]
Step 4 of 6: 2-C-methyl-D-erythritol 2,4-cyclodiphosphate synthase (EC 4.6.1.12). Genes: ispF (F0T03_04410, A0A857EW35)
  4-CDP-2-C-methyl-D-erythritol 2-phosphate = 2-C-methyl-D-erythritol 2,4-cyclic diphosphate + CMP [RHEA:23864]
Step 5 of 6: (E)-4-hydroxy-3-methylbut-2-enyl-diphosphate synthase (flavodoxin) (EC 1.17.7.3). Genes: ispG (F0T03_05825, A0A857EWS3)
  (2E)-4-hydroxy-3-methylbut-2-enyl diphosphate + oxidized [flavodoxin] + H2O + 2 H(+) = 2-C-methyl-D-erythritol 2,4-cyclic diphosphate + reduced [flavodoxin] [RHEA:43604]
Step 6 of 6: 4-hydroxy-3-methylbut-2-enyl diphosphate reductase (EC 1.17.7.4). Genes: ispH (F0T03_03695, A0A857EX75)
  dimethylallyl diphosphate + 2 oxidized [2Fe-2S]-[ferredoxin] + H2O = (2E)-4-hydroxy-3-methylbut-2-enyl diphosphate + 2 reduced [2Fe-2S]-[ferredoxin] + 2 H(+) [RHEA:24825]
  isopentenyl diphosphate + 2 oxidized [2Fe-2S]-[ferredoxin] + H2O = (2E)-4-hydroxy-3-methylbut-2-enyl diphosphate + 2 reduced [2Fe-2S]-[ferredoxin] + 2 H(+) [RHEA:24488]
